MapMan bin: Photosynthesis > photophosphorylation > photosystem II > PS-II complex > reaction center complex > component CP47/PsbB
Species: Brassica napus
Database: MapMan bin assignment (PLAZA 5.0)
Identifier: 1.1.1.2.1.3
Parent bin: Photosynthesis > photophosphorylation > photosystem II > PS-II complex > reaction center complex

Genes assigned to this bin (4):
- BNapus_Darmor_BZH_scaffold_287p00240
- C02p43620
- C06p23080
- C06p22920
